AGORA2 Klebsiella pneumoniae ERR2221297: Vitamin B2 metabolism
Organism: Klebsiella pneumoniae ERR2221297
13 reactions and 13 genes.
Reactions are grouped by the subsystem they have in other AGORA2 strains.

1. 3,4-Dihydroxy-2-butanone-4-phosphate synthase (DB4PS), EC 4.1.99.12
   D-ribulose 5-phosphate(2-) => 3,4-dihydroxy-2-butanone 4-phosphate + Formate + H+  (cytoplasm)
   Genes: ERR2221297.contigs.RAST.CDS.1912 and ERR2221297.contigs.RAST.CDS.2276
   MetaNetX MNXR26412

2. riboflavin synthase (RBFSa), EC 2.5.1.9
   4-(1-D-Ribitylamino)-5-aminouracil + 3,4-dihydroxy-2-butanone 4-phosphate => 6,7-Dimethyl-8-(1-D-ribityl)lumazine + 2 H2O + phosphate  (cytoplasm)
   Genes: ERR2221297.contigs.RAST.CDS.4704
   MetaNetX MNXR82301

3. riboflavin synthase (RBFSb), EC 2.5.1.9
   2 6,7-Dimethyl-8-(1-D-ribityl)lumazine => 4-(1-D-Ribitylamino)-5-aminouracil + Riboflavin  (cytoplasm)
   Genes: ERR2221297.contigs.RAST.CDS.5375
   MetaNetX MNXR84099

4. Riboflavin Kinase (RBFK), EC 2.7.1.26
   ATP + Riboflavin => ADP + FMN + H+  (cytoplasm)
   Genes: ERR2221297.contigs.RAST.CDS.732 and ERR2221297.contigs.RAST.CDS.732
   KEGG R00549; MetaNetX MNXR103429

5. FMN Adenylyltransferase (FMNAT), EC 2.7.7.2
   ATP + FMN + H+ => FAD + Diphosphate  (cytoplasm)
   Genes: ERR2221297.contigs.RAST.CDS.732 and ERR2221297.contigs.RAST.CDS.732
   Rhea 17240; KEGG R00161; MetaNetX MNXR95501

6. FMN reductase (FMNRx), EC 1.5.1.29
   FMN + H+ + NADH => Reduced FMN + NAD+  (cytoplasm)
   Genes: ERR2221297.contigs.RAST.CDS.2780
   MetaNetX MNXR69003

7. Ferroxidase (FERO), EC 1.16.3.1
   4 Fe2+ + 4 H+ + O2 => 4 Fe3+ + 2 H2O  (cytoplasm)
   Genes: ERR2221297.contigs.RAST.CDS.2650
   MetaNetX MNXR2250

8. GTP cyclohydrolase II (GTPCII), EC 3.5.4.25
   GTP + 3 H2O => 2,5-Diamino-6-hydroxy-4-(5-phosphoribosylamino)-pyrimidine + Formate + 2 H+ + Diphosphate  (cytoplasm)
   Genes: ERR2221297.contigs.RAST.CDS.1912
   MetaNetX MNXR2835

9. diaminohydroxyphosphoribosylaminopyrimidine deaminase (DHPPDA), EC 3.5.4.26
   2,5-Diamino-6-hydroxy-4-(5-phosphoribosylamino)-pyrimidine + H2O + H+ => 5-Amino-6-(5-phosphoribosylamino)uracil + Ammonium  (cytoplasm)
   Genes: ERR2221297.contigs.RAST.CDS.4705 and ERR2221297.contigs.RAST.CDS.4705
   MetaNetX MNXR82287

10. 5-amino-6-(5-phosphoribosylamino)uracil reductase (APRAUR), EC 1.1.1.193
   5-Amino-6-(5-phosphoribosylamino)uracil + H+ + NADPH => 5-Amino-6-(5-phosphoribitylamino)uracil + NADP+  (cytoplasm)
   Genes: ERR2221297.contigs.RAST.CDS.4705
   MetaNetX MNXR745

11. pyrimidine phosphatase (PMDPHT), EC 3.1.3.-
   5-Amino-6-(5-phosphoribitylamino)uracil + H2O => 4-(1-D-Ribitylamino)-5-aminouracil + phosphate  (cytoplasm)
   MetaNetX MNXR4352

12. GTP diphosphokinase (GTPDPK), EC 2.7.6.5
   ATP + GTP => AMP + Guanosine 3-diphosphate 5-triphosphate + H+  (cytoplasm)
   Genes: ERR2221297.contigs.RAST.CDS.3318 or ERR2221297.contigs.RAST.CDS.4207
   MetaNetX MNXR69192

13. 5-Nucleotidase (dTMP) (NTD5_a), EC 3.1.3.35, 3.1.3.5, 3.1.3.89
   H2O + NMN => phosphate + N-Ribosylnicotinamide  (cytoplasm)
   Genes: ERR2221297.contigs.RAST.CDS.2118 or ERR2221297.contigs.RAST.CDS.4609 or ERR2221297.contigs.RAST.CDS.3061
   MetaNetX MNXR15016